L-methionine biosynthesis via de novo pathway in Helicobacter aurati

Class: Amino-acid biosynthesis. Proteins placed by automatic annotation (unreviewed entries).

Sub-pathway: L-homoserine from L-aspartate
Step 1 of 3: aspartate kinase (EC 2.7.2.4). Genes: CQA66_01740 (A0A3D8J7E2)
  L-aspartate + ATP = 4-phospho-L-aspartate + ADP [RHEA:23776]
Step 2 of 3: aspartate-semialdehyde dehydrogenase (EC 1.2.1.11). Genes: asd (CQA66_04850, A0A3D8J4M9)
  L-aspartate 4-semialdehyde + phosphate + NADP(+) = 4-phospho-L-aspartate + NADPH + H(+) [RHEA:24284]
Step 3 of 3: homoserine dehydrogenase (EC 1.1.1.3). Genes: CQA66_01845 (A0A3D8J7M5)
  L-homoserine + NADP(+) = L-aspartate 4-semialdehyde + NADPH + H(+) [RHEA:15761]

Sub-pathway: L-methionine from L-homocysteine (MetE route)
Step 1 of 1: 5-methyltetrahydropteroyltriglutamate--homocysteine S-methyltransferase (EC 2.1.1.14). Genes: metE (CQA66_01355, A0A3D8J768)
  5-methyltetrahydropteroyltri-L-glutamate + L-homocysteine = tetrahydropteroyltri-L-glutamate + L-methionine [RHEA:21196]

Sub-pathway: O-acetyl-L-homoserine from L-homoserine
Step 1 of 1: homoserine O-acetyltransferase (EC 2.3.1.31). Genes: metXA (CQA66_07100, A0A3D8J1G9)
  L-homoserine + acetyl-CoA = O-acetyl-L-homoserine + CoA [RHEA:13701]
